MapMan bin: Chromatin organisation > nucleosome remodeling > ISWI chromatin remodeling complexes > ISWI-CDM complex
Species: Cucumis sativus L.
Database: MapMan bin assignment (PLAZA 5.0)
Identifier: 12.4.2.2
Parent bin: Chromatin organisation > nucleosome remodeling > ISWI chromatin remodeling complexes
Child terms with annotated genes: Chromatin organisation > nucleosome remodeling > ISWI chromatin remodeling complexes > ISWI-CDM complex > component DDP (2); Chromatin organisation > nucleosome remodeling > ISWI chromatin remodeling complexes > ISWI-CDM complex > component MSI3 (1)

Chromatin organisation > nucleosome remodeling > ISWI chromatin remodeling complexes > ISWI-CDM complex > component DDP (2):
CsaV3_1G043090 CsaV3_6G014620

Chromatin organisation > nucleosome remodeling > ISWI chromatin remodeling complexes > ISWI-CDM complex > component MSI3 (1):
- CsaV3_7G001000
